MapMan bin: External stimuli response > symbiont > lipid biosynthesis
Species: Saccharum spontaneum
Database: MapMan bin assignment (PLAZA 5.0)
Identifier: 26.10.3
Parent bin: External stimuli response > symbiont
Child terms with annotated genes: External stimuli response > symbiont > lipid biosynthesis > glycerol-3-phosphate acyl transferase (RAM2) (4)

External stimuli response > symbiont > lipid biosynthesis > glycerol-3-phosphate acyl transferase (RAM2) (4):
Sspon.01G0061330-1D, Sspon.01G0061330-1P, Sspon.01G0044770-3D, Sspon.01G0044770-1B
